7,8-dihydroneopterin triphosphate biosynthesis in Caloramator australicus RC3

Class: Cofactor biosynthesis. Proteins placed by automatic annotation (unreviewed entries).

Sub-pathway: 7,8-dihydroneopterin triphosphate from GTP
Step 1 of 1: GTP cyclohydrolase I (EC 3.5.4.16). Genes: folE2 (CAAU_1558, I7LJE2)
  GTP + H2O = 7,8-dihydroneopterin 3'-triphosphate + formate + H(+) [RHEA:17473]
